Organism: Anthoceros agrestis
Source: MapMan bin assignment (PLAZA 5.0)

Genes assigned to this bin (1):
- AagrBONN_evm.TU.Sc2ySwM_344.3222

MapMan bin: Phytohormone action > signalling peptides > NCRP (non-cysteine-rich-peptide) category > TDL-peptide activity > TDL-precursor polypeptide
Identifier: 11.10.1.7.1
Parent bin: Phytohormone action > signalling peptides > NCRP (non-cysteine-rich-peptide) category > TDL-peptide activity
